Mureine biosynthesis in Aquibium microcysteis NIBR3

Genome GCF_014495845.1 (Alphaproteobacteria); 11 of 11 orthologous groups present.

- MurA, UDP-N-acetylglucosamine enolpyruvyl transferase (COG0766; EC 2.5.1.7): IAI54_RS11600 (WP_187972486.1, 429 aa)
  phosphoenolpyruvate + UDP-N-acetyl-alpha-D-glucosamine = UDP-N-acetyl-3-O-(1-carboxyvinyl)-alpha-D-glucosamine + phosphate
- MurB, UDP-N-acetylmuramate dehydrogenase (COG0812; 1.3.1.98): IAI54_RS09235 (WP_187972062.1, 321 aa)
  UDP-N-acetyl-alpha-D-muramate + NADP(+) = UDP-N-acetyl-3-O-(1-carboxyvinyl)-alpha-D-glucosamine + NADPH + H(+)
- MurC, UDP-N-acetylmuramate-alanine ligase (COG0773; EC 6.3.2.8): IAI54_RS09240 (WP_187972063.1, 467 aa)
  UDP-N-acetyl-alpha-D-muramate + L-alanine + ATP = UDP-N-acetyl-alpha-D-muramoyl-L-alanine + ADP + phosphate + H(+)
- MurD, UDP-N-acetylmuramoylalanine-D-glutamate ligase (COG0771; EC 6.3.2.9): IAI54_RS09255 (WP_187972066.1, 466 aa)
  UDP-N-acetyl-alpha-D-muramoyl-L-alanine + D-glutamate + ATP = UDP-N-acetyl-alpha-D-muramoyl-L-alanyl-D-glutamate + ADP + phosphate + H(+)
- MurE, UDP-N-acetylmuramyl tripeptide synthase (COG0769; EC 6.3.2.13): IAI54_RS09270 (WP_187972069.1, 484 aa)
  UDP-N-acetyl-alpha-D-muramoyl-L-alanyl-D-glutamate + meso-2,6-diaminopimelate + ATP = UDP-N-acetyl-alpha-D-muramoyl-L-alanyl-gamma-D-glutamyl-meso-2,6-diaminopimelate + ADP + phosphate + H(+)
- MurF, UDP-N-acetylmuramyl pentapeptide synthase (COG0770; EC 6.3.2.10): IAI54_RS09265 (WP_187972068.1, 480 aa), IAI54_RS25145 (WP_187969784.1, 428 aa), IAI54_RS25555 (WP_187969853.1, 436 aa)
  UDP-N-acetyl-alpha-D-muramoyl-L-alanyl-gamma-D-glutamyl-L-lysine + D-alanyl-D-alanine + ATP = UDP-N-acetyl-alpha-D-muramoyl-L-alanyl-gamma-D-glutamyl-L-lysyl-D-alanyl-D-alanine + ADP + phosphate + H(+)
- Rfe, UDP-N-acetylmuramyl pentapeptide phosphotransferase/UDP-N-acetylglucosamine-1-phosphate transferase (COG0472; EC 2.7.8.13): IAI54_RS09260 (WP_187972067.1, 360 aa)
  UDP-N-acetyl-alpha-D-muramoyl-L-alanyl-gamma-D-glutamyl-L-lysyl-D-alanyl-D-alanine + di-trans,octa-cis-undecaprenyl phosphate = Mur2Ac(oyl-L-Ala-gamma-D-Glu-L-Lys-D-Ala-D-Ala)-di-trans,octa-cis-undecaprenyl diphosphate + UMP
- MurG, UDP-N-acetylglucosamine:LPS N-acetylglucosamine transferase (COG0707; EC 2.4.1.227): IAI54_RS09245 (WP_187972064.1, 380 aa)
  Mur2Ac(oyl-L-Ala-gamma-D-Glu-L-Lys-D-Ala-D-Ala)-di-trans,octa-cis-undecaprenyl diphosphate + UDP-N-acetyl-alpha-D-glucosamine = beta-D-GlcNAc-(1->4)-Mur2Ac(oyl-L-Ala-gamma-D-Glu-L-Lys-D-Ala-D-Ala)-di-trans,octa-cis-undecaprenyl diphosphate + UDP + H(+)
- MurI, Glutamate racemase (COG0796; EC 5.1.1.3): IAI54_RS08305 (WP_187971896.1, 273 aa)
  L-glutamate = D-glutamate
- DdlA, D-alanine-D-alanine ligase (COG1181; EC 6.3.2.4): IAI54_RS06855 (WP_187971632.1, 357 aa), IAI54_RS09220 (WP_187972060.1, 308 aa), IAI54_RS10195 (WP_187972231.1, 609 aa), IAI54_RS11235 (WP_187972421.1, 360 aa), IAI54_RS24400 (WP_187969646.1, 351 aa)
  2 D-alanine + ATP = D-alanyl-D-alanine + ADP + phosphate + H(+)
- Alr, Alanine racemase (COG0787; EC 5.1.1.1): IAI54_RS01480 (WP_187970676.1, 371 aa), IAI54_RS08550 (WP_187971941.1, 370 aa), IAI54_RS28385 (WP_235679195.1, 391 aa)
  L-alanine = D-alanine
